Pyrimidine synthesis in Cedecea davisae DSM 4568
Subsystem of AGORA2 Cedecea davisae DSM 4568, a genome-scale metabolic model of Cedecea davisae DSM 4568, version 2.01. It holds 24 reactions and 18 genes.

1. Carbamoyl-Phosphate Synthase (Glutamine-Hydrolysing) (CBPS), EC 6.3.5.5
   2 ATP + L-glutamine + H2O + Bicarbonate => 2 ADP + Carbamoyl phosphate + L-glutamate + 2 H+ + phosphate  (cytosol)
   Genes: 566551.4.454_4.peg or 566551.4.455_1.peg

2. aspartate carbamoyltransferase (ASPCT), EC 2.1.3.2
   L-aspartate + Carbamoyl phosphate => N-Carbamoyl-L-aspartate + H+ + phosphate  (cytosol)
   Genes: 566551.4.3765_5.peg

3. Dihydroorotase (DHORTS), EC 3.5.2.3
   (S)-dihydroorotate + H2O <=> N-Carbamoyl-L-aspartate + H+  (cytosol)
   Genes: 566551.4.1395_6.peg

4. CTP Synthase (Glutamine) (CTPS2), EC 6.3.4.2
   ATP + L-glutamine + H2O + UTP => ADP + CTP + L-glutamate + 2 H+ + phosphate  (cytosol)
   Genes: 566551.4.3424_19.peg

5. dihydoorotic acid dehydrogenase (quinone8) (DHORD2), EC 1.3.5.2
   (S)-dihydroorotate + Ubiquinone-8 => Orotate + Ubiquinol-8  (cytosol)
   Genes: 566551.4.1236_12.peg

6. Orotidine-5-phosphate pyrophosphate phosphoribosyltransferase (OROTPT), EC 2.4.2.10
   Orotate + 5-Phospho-alpha-D-ribose 1-diphosphate => Orotidine 5-phosphate + Diphosphate  (cytosol)
   Genes: 566551.4.4319_13.peg

7. Orotidine-5-Phosphate Decarboxylase (OMPDC), EC 4.1.1.23
   H+ + Orotidine 5-phosphate => CO2 + UMP  (cytosol)
   Genes: 566551.4.2186_14.peg

8. dihydroorotic acid (menaquinone-8) (DHORD5), EC 1.3.5.2
   (S)-dihydroorotate + Menaquinone 8 => Menaquinol 8 + Orotate  (cytosol)
   Genes: 566551.4.1236_12.peg

9. thymidine kinase GTPThymidine (TMDK2), EC 2.7.1.21
   GTP + Thymidine => dTMP + GDP + H+  (cytosol)

10. Uridine Kinase (ATP:Uridine) (URIK1), EC 2.7.1.213, 2.7.1.48
   ATP + Uridine => ADP + H+ + UMP  (cytosol)
   Genes: g.32230.CDS.2168

11. cytidine kinase (dCTP:Cytidine) (URIK10), EC 2.7.1.48
   Cytidine + dCTP => CMP + dCDP + H+  (cytosol)
   Genes: g.32230.CDS.2168

12. cytidine kinase (dUTP:Cytidine) (URIK11), EC 2.7.1.48
   Cytidine + dUTP => CMP + dUDP + H+  (cytosol)
   Genes: g.32230.CDS.2168

13. cytidine kinase (dATP:Cytidine) (URIK12), EC 2.7.1.48
   Cytidine + dATP => CMP + dADP + H+  (cytosol)
   Genes: g.32230.CDS.2168

14. cytidine kinase (dGTP:Cytidine) (URIK13), EC 2.7.1.48
   Cytidine + dGTP => CMP + dGDP + H+  (cytosol)
   Genes: g.32230.CDS.2168

15. cytidine kinase (dTTP:Cytidine) (URIK14), EC 2.7.1.48
   Cytidine + dTTP => CMP + dTDP + H+  (cytosol)
   Genes: g.32230.CDS.2168

16. uridine kinase (GTP:Uridine) (URIK2), EC 2.7.1.48
   GTP + Uridine => GDP + H+ + UMP  (cytosol)
   Genes: g.32230.CDS.2168

17. uridine kinase (ITP:Uridine) (URIK3), EC 2.7.1.48
   ITP(3-) + Uridine => H+ + IDP(3-) + UMP  (cytosol)
   Genes: g.32230.CDS.2168

18. uridine kinase (UTP:Uridine) (URIK4), EC 2.7.1.48
   Uridine + UTP => H+ + UDP + UMP  (cytosol)
   Genes: g.32230.CDS.2168

19. uridine kinase (dCTP:Uridine) (URIK5), EC 2.7.1.48
   dCTP + Uridine => dCDP + H+ + UMP  (cytosol)
   Genes: g.32230.CDS.2168

20. uridine kinase (dUTP:Uridine) (URIK6), EC 2.7.1.48
   dUTP + Uridine => dUDP + H+ + UMP  (cytosol)
   Genes: g.32230.CDS.2168

21. uridine kinase (dATP:Uridine) (URIK7), EC 2.7.1.48
   dATP + Uridine => dADP + H+ + UMP  (cytosol)
   Genes: g.32230.CDS.2168

22. uridine kinase (dGTP:Uridine) (URIK8), EC 2.7.1.48
   dGTP + Uridine => dGDP + H+ + UMP  (cytosol)
   Genes: g.32230.CDS.2168

23. uridine kinase (dTTP:Uridine) (URIK9), EC 2.7.1.48
   dTTP + Uridine => dTDP + H+ + UMP  (cytosol)
   Genes: g.32230.CDS.2168

24. yUMP synthetase (YUMPS), EC 4.2.1.70
   alpha-D-Ribose 5-phosphate + uracil <=> H2O + Pseudouridine 5-phosphate  (cytosol)
   Genes: (g.32230.CDS.2888 and g.32230.CDS.3958) or (g.32230.CDS.3592 and (g.32230.CDS.933 or g.32230.CDS.2026) and g.32230.CDS.2688 and g.32230.CDS.1038 and g.32230.CDS.2885 and g.32230.CDS.1903)

Genes: 566551.4.3765_5.peg, 566551.4.454_4.peg, 566551.4.455_1.peg, 566551.4.3424_19.peg, 566551.4.1236_12.peg, 566551.4.1395_6.peg, 566551.4.2186_14.peg, 566551.4.4319_13.peg, g.32230.CDS.2168, g.32230.CDS.2888, g.32230.CDS.3958, g.32230.CDS.3592, g.32230.CDS.933, g.32230.CDS.2026, g.32230.CDS.2688, g.32230.CDS.1038, g.32230.CDS.2885, g.32230.CDS.1903